NMUR1
Organism: Gallus gallus
Protein name: Neuromedin-U receptor 1

Ligands in cell-cell communication lists:
NMS: listed by ConnectomeDB2025; inferred from the human pair; PMID 15635449
NMU (Neuromedin-U): listed by ConnectomeDB2025; inferred from the human pair; PMID 10811630, 10894543, 10899166, 15292653, 15331768